Organism: Rattus norvegicus (translated from human by orthology)

Regulation collected from pathway and interaction resources:
1. Phosphorylation at Ser68 by Akt1 [PhosphoSite]

Target: Panx3
Identifier: P60572
Protein name: Pannexin-3